Organism: Physcomitrium patens
Source: MapMan bin assignment (MapMan store resource 542)

Genes assigned to this bin (1):
- pp3c2_32100v3.1

MapMan bin: Vesicle trafficking > endocytic trafficking > ESCRT-mediated sorting > ESCRT-III complex > component VPS20
Identifier: 22.3.1.3.1
Parent bin: Vesicle trafficking > endocytic trafficking > ESCRT-mediated sorting > ESCRT-III complex
